Organism: Chrysolophus pictus. Proteins placed by automatic annotation (unreviewed entries).

Sub-pathway: myo-inositol from D-glucose 6-phosphate
Step 1 of 2: inositol-3-phosphate synthase (EC 5.5.1.4). Genes: ENSCPIG00010005749.1 (A0A8C3LEK9)
  D-glucose 6-phosphate = 1D-myo-inositol 3-phosphate [RHEA:10716]
Step 2 of 2: inositol-phosphate phosphatase (EC 3.1.3.25). Genes: ENSCPIG00010000698.1 (A0A8C3KZF0)
  a myo-inositol phosphate + H2O = myo-inositol + phosphate [RHEA:24056]
Step 2 of 2: inositol-phosphate phosphatase (EC 3.1.3.25); D-galactose 1-phosphate phosphatase (EC 3.1.3.94). Genes: ENSCPIG00010012695.1 (A0A8C3Q296)
  a myo-inositol phosphate + H2O = myo-inositol + phosphate [RHEA:24056]
  alpha-D-galactose 1-phosphate + H2O = D-galactose + phosphate [RHEA:29315]
  1D-myo-inositol 5-phosphate + H2O = myo-inositol + phosphate [RHEA:44156]
  1D-myo-inositol 1-phosphate + H2O = myo-inositol + phosphate [RHEA:27670]
  1D-myo-inositol 2-phosphate + H2O = myo-inositol + phosphate [RHEA:44152]
  adenosine 2'-phosphate + H2O = adenosine + phosphate [RHEA:37343]
  alpha-D-glucose 1-phosphate + H2O = D-glucose + phosphate [RHEA:19933]
  1D-myo-inositol 6-phosphate + H2O = myo-inositol + phosphate [RHEA:44160]
  1D-myo-inositol 3-phosphate + H2O = myo-inositol + phosphate [RHEA:30739]
  1D-myo-inositol 4-phosphate + H2O = myo-inositol + phosphate [RHEA:30735]
  glycerol 2-phosphate + H2O = glycerol + phosphate [RHEA:13105]
  D-glucose 6-phosphate + H2O = D-glucose + phosphate [RHEA:16689]
  beta-D-fructose 1-phosphate + H2O = D-fructose + phosphate [RHEA:35603]
  scyllo-inositol 1-phosphate + H2O = scyllo-inositol + phosphate [RHEA:82131]

Pathway: myo-inositol biosynthesis (polyol metabolism) in Chrysolophus pictus.
